Organism: Hymenobacter arizonensis. Proteins placed by automatic annotation (unreviewed entries).

Sub-pathway: (R)-pantoate from 3-methyl-2-oxobutanoate
Step 1 of 2: 3-methyl-2-oxobutanoate hydroxymethyltransferase (EC 2.1.2.11). Genes: panB (SAMN04515668_4120, A0A1I6B0M0)
  (6R)-5,10-methylene-5,6,7,8-tetrahydrofolate + 3-methyl-2-oxobutanoate + H2O = 2-dehydropantoate + (6S)-5,6,7,8-tetrahydrofolate [RHEA:11824]
Step 2 of 2: 2-dehydropantoate 2-reductase (EC 1.1.1.169). Genes: SAMN04515668_0948 (A0A1I5UJB1)
  (R)-pantoate + NADP(+) = 2-dehydropantoate + NADPH + H(+) [RHEA:16233]

Sub-pathway: (R)-pantothenate from (R)-pantoate and beta-alanine
Step 1 of 1: pantoate--beta-alanine ligase (AMP-forming) (EC 6.3.2.1). Genes: panC (SAMN04515668_1820, A0A1I5XGV0)
  (R)-pantoate + beta-alanine + ATP = (R)-pantothenate + AMP + diphosphate + H(+) [RHEA:10912]

Pathway: (R)-pantothenate biosynthesis (cofactor biosynthesis) in Hymenobacter arizonensis.
